Pathway: Thiamine metabolism - Denitratisoma oestradiolicum
KEGG pathway doe00730
Organism: Denitratisoma oestradiolicum (Prokaryotes > Bacteria > Betaproteobacteria > Denitratisoma)
Projected from a reference pathway through KEGG orthologs, so not all of it need apply to this organism.
Class: Metabolism > Metabolism of cofactors and vitamins

## Thiamine biosynthesis, prokaryotes, AIR (+ DXP/tyrosine) => TMP/TPP (module M00127, partly present)
Step 1: Sulfur-carrier protein => Adenylyl-[sulfur-carrier protein]. Reaction R07459. No gene is listed for this step.
Step 2: Adenylyl-[sulfur-carrier protein] => Thiocarboxy-[sulfur-carrier protein]. Reaction R07461. No gene is listed for this step.
Step 3: New starting compound: L-Tyrosine => Iminoglycine. Reaction R10246. No gene is listed for this step.
Step 4: 1-Deoxy-D-xylulose 5-phosphate + Iminoglycine + Thiocarboxy-[sulfur-carrier protein] => 2-[(2R,5Z)-2-Carboxy-4-methylthiazol-5(2H)-ylidene]ethyl phosphate. 1-Deoxy-D-xylulose 5-phosphate + Iminoglycine + Thiocarboxy-[sulfur-carrier protein] <=> 2-[(2R,5Z)-2-Carboxy-4-methylthiazol-5(2H)-ylidene]ethyl phosphate + Sulfur-carrier protein + 2 H2O (R10247, EC 2.8.1.10). Catalysed by thiazole synthase: thiG (DENOEST_3437).
Step 5: 2-[(2R,5Z)-2-Carboxy-4-methylthiazol-5(2H)-ylidene]ethyl phosphate => 2-(2-Carboxy-4-methylthiazol-5-yl)ethyl phosphate. Reaction R09977. No gene is listed for this step.
Step 6: New starting compound: Aminoimidazole ribotide => 4-Amino-2-methyl-5-(phosphooxymethyl)pyrimidine. Aminoimidazole ribotide + S-Adenosyl-L-methionine <=> 4-Amino-2-methyl-5-(phosphooxymethyl)pyrimidine + 5'-Deoxyadenosine + L-Methionine + Formate + CO (R03472, EC 4.1.99.17). Catalysed by phosphomethylpyrimidine synthase: thiC (DENOEST_0612).
Step 7: 4-Amino-2-methyl-5-(phosphooxymethyl)pyrimidine => 4-Amino-5-hydroxymethyl-2-methylpyrimidine diphosphate. ATP + 4-Amino-2-methyl-5-(phosphooxymethyl)pyrimidine <=> ADP + 4-Amino-5-hydroxymethyl-2-methylpyrimidine diphosphate (R04509, EC 2.7.4.7). Catalysed by hydroxymethylpyrimidine/phosphomethylpyrimidine kinase: DENOEST_0506.
Step 8: 4-Amino-5-hydroxymethyl-2-methylpyrimidine diphosphate + 2-(2-Carboxy-4-methylthiazol-5-yl)ethyl phosphate => Thiamin monophosphate. 4-Amino-5-hydroxymethyl-2-methylpyrimidine diphosphate + 2-(2-Carboxy-4-methylthiazol-5-yl)ethyl phosphate <=> Thiamin monophosphate + Diphosphate + CO2 (R10712, EC 2.5.1.3). Catalysed by thiamine-phosphate pyrophosphorylase: thiE (DENOEST_0507).
Step 9: Thiamin monophosphate => Thiamin diphosphate. ATP + Thiamin monophosphate <=> ADP + Thiamin diphosphate (R00617, EC 2.7.4.16). Catalysed by thiamine-monophosphate kinase: thiL (DENOEST_3796).

## Thiamine salvage pathway, HMP/HET => TMP (module M00899, partly present)
Step 1: 5-(2-Hydroxyethyl)-4-methylthiazole => 4-Methyl-5-(2-phosphooxyethyl)thiazole. Reaction R04448. No gene is listed for this step.
Step 2: New starting compound: 4-Amino-5-hydroxymethyl-2-methylpyrimidine => 4-Amino-2-methyl-5-(phosphooxymethyl)pyrimidine. ATP + 4-Amino-5-hydroxymethyl-2-methylpyrimidine <=> ADP + 4-Amino-2-methyl-5-(phosphooxymethyl)pyrimidine (R03471, EC 2.7.1.49). Catalysed by hydroxymethylpyrimidine/phosphomethylpyrimidine kinase: DENOEST_0506.
Step 3: 4-Amino-2-methyl-5-(phosphooxymethyl)pyrimidine => 4-Amino-5-hydroxymethyl-2-methylpyrimidine diphosphate. Reaction R04509 (DENOEST_0506), as in step 7 of module M00127.
Step 4: 4-Amino-5-hydroxymethyl-2-methylpyrimidine diphosphate + 4-Methyl-5-(2-phosphooxyethyl)thiazole => Thiamin monophosphate. 4-Amino-5-hydroxymethyl-2-methylpyrimidine diphosphate + 4-Methyl-5-(2-phosphooxyethyl)thiazole <=> Diphosphate + Thiamin monophosphate (R03223, EC 2.5.1.3). Catalysed by thiamine-phosphate pyrophosphorylase: thiE.

## Further reactions
* Thiamin monophosphate => Thiamine. Thiamin monophosphate + H2O <=> Thiamine + Orthophosphate (R02135, EC 3.1.3.100). Catalysed by ribosome biogenesis GTPase / thiamine phosphate phosphatase: rsgA (DENOEST_0724).
* Thiamin diphosphate => Thiamin monophosphate. Thiamin diphosphate + H2O <=> Thiamin monophosphate + Orthophosphate (R00615, EC 3.6.1.-). Catalysed by ribosome biogenesis GTPase / thiamine phosphate phosphatase: rsgA.
* Thiamin diphosphate => Thiamin triphosphate. Thiamin diphosphate + ADP <=> Thiamin triphosphate + AMP (R11319, EC 2.7.4.3). Catalysed by adenylate kinase: adk (DENOEST_3239).
* D-Glyceraldehyde 3-phosphate + Pyruvate => 1-Deoxy-D-xylulose 5-phosphate. Pyruvate + D-Glyceraldehyde 3-phosphate <=> 1-Deoxy-D-xylulose 5-phosphate + CO2 (R05636, EC 2.2.1.7). Catalysed by 1-deoxy-D-xylulose-5-phosphate synthase: dxs (DENOEST_0971).
* [Enzyme]-cysteine + L-Cysteine => [Enzyme]-S-sulfanylcysteine. [Enzyme]-cysteine + L-Cysteine <=> [Enzyme]-S-sulfanylcysteine + L-Alanine (R07460, EC 2.8.1.7). Catalysed by cysteine desulfurase: iscS (DENOEST_1543), iscS (DENOEST_1544).
